Organism: Brevibacterium jeotgali. Proteins placed by automatic annotation (unreviewed entries).

Sub-pathway: nicotinate D-ribonucleotide from nicotinate
Step 1 of 1: nicotinate phosphoribosyltransferase (EC 6.3.4.21). Genes: BJEO58_02083 (A0A2H1L6F2)
  5-phospho-alpha-D-ribose 1-diphosphate + nicotinate + ATP + H2O = nicotinate beta-D-ribonucleotide + ADP + phosphate + diphosphate [RHEA:36163]

Sub-pathway: quinolinate from L-kynurenine
Step 2 of 3: kynureninase (EC 3.7.1.3). Genes: kynU (BJEO58_01756, A0A2H1L5K0)
  L-kynurenine + H2O = anthranilate + L-alanine + H(+) [RHEA:16813]
  3-hydroxy-L-kynurenine + H2O = 3-hydroxyanthranilate + L-alanine + H(+) [RHEA:25143]

Sub-pathway: nicotinate D-ribonucleotide from quinolinate
Step 1 of 1: nicotinate-nucleotide diphosphorylase (carboxylating) (EC 2.4.2.19). Genes: BJEO58_02631 (A0A2H1L997)
  nicotinate beta-D-ribonucleotide + CO2 + diphosphate = quinolinate + 5-phospho-alpha-D-ribose 1-diphosphate + 2 H(+) [RHEA:12733]

Sub-pathway: deamido-NAD(+) from nicotinate D-ribonucleotide
Step 1 of 1: nicotinate-nucleotide adenylyltransferase (EC 2.7.7.18). Genes: nadD (BJEO58_02440, A0A2H1L8W5)
  nicotinate beta-D-ribonucleotide + ATP + H(+) = deamido-NAD(+) + diphosphate [RHEA:22860]

Sub-pathway: NAD(+) from deamido-NAD(+) (ammonia route)
Step 1 of 1: NAD(+) synthase (EC 6.3.1.5). Genes: nadE (BJEO58_00613, A0A2H1L2C8)
  deamido-NAD(+) + NH4(+) + ATP = AMP + diphosphate + NAD(+) + H(+) [RHEA:21188]

Not placed at a step:
Other members. Genes: BJEO58_02630 (A0A2H1L810)

Pathway: NAD(+) biosynthesis (cofactor biosynthesis) in Brevibacterium jeotgali.
